EMBL GEMs Corynebacterium flavescens OJ8: Transport
Organism: Corynebacterium flavescens OJ8
62 reactions and 66 genes.
The model file names no subsystems; reactions are grouped by the subsystem or pathway that their identifiers have in BiGG, VMH, KEGG or MetaCyc, so a group may be only a fragment of its pathway.

1. 2 Phosphoglycolate transport inout via proton symport
   H+ [extracellular space] + 2-Phosphoglycolate [extracellular space] <=> 2-Phosphoglycolate [cytosol] + H+ [cytosol]

2. 4-hydroxy-L-threonine transport
   4-Hydroxy-L-threonine [extracellular space] <=> 4-Hydroxy-L-threonine [periplasm]

3. 4 aminobenzoate extracellular to cytosol
   4-Aminobenzoate [extracellular space] <=> 4-Aminobenzoate [cytosol]

4. ACYSBMNt
   Acetyl-cystine-bimane [cytosol] <=> Acetyl-cystine-bimane [extracellular space]

5. Beta Alanine transport in via proton symport
   Beta-Alanine [extracellular space] + H+ [extracellular space] => Beta-Alanine [cytosol] + H+ [cytosol]
   Genes: WP_084559249.1

6. BMNt
   Bimane [cytosol] <=> Bimane [extracellular space]

7. Calcium transport inout via proton antiporter
   Calcium [cytosol] + H+ [extracellular space] <=> H+ [cytosol] + Calcium [extracellular space]

8. Cadmium transport out via ABC system, EC 3.6.3.46
   ATP [cytosol] + Cadmium [cytosol] + H2O [cytosol] => ADP [cytosol] + H+ [cytosol] + Phosphate [cytosol] + Cadmium [extracellular space]
   Genes: CFLV_RS00555

9. Cadminum transport out via antiport
   Cadmium [cytosol] + H+ [extracellular space] + Potassium [extracellular space] => H+ [cytosol] + Potassium [cytosol] + Cadmium [extracellular space]
   Genes: CFLV_RS05390

10. Choline transport via ABC system
   ATP [cytosol] + H2O [cytosol] + Choline [extracellular space] => ADP [cytosol] + Choline [cytosol] + H+ [cytosol] + Phosphate [cytosol]
   Genes: CFLV_RS10260 and CFLV_RS10265 and CFLV_RS10270 and CFLV_RS10275

11. Cobalt (Co+2) transport via diffusion (extracellular to cytoplasm)
   Co2+ [cytosol] <=> Co2+ [extracellular space]
   Genes: corA

12. L-carnitine transport via ABC system
   ATP [cytosol] + H2O [cytosol] + L-Carnitine [extracellular space] => ADP [cytosol] + L-Carnitine [cytosol] + H+ [cytosol] + Phosphate [cytosol]
   Genes: CFLV_RS10260 and CFLV_RS10265 and CFLV_RS10270 and CFLV_RS10275

13. Diacetyl transport out via proton antiport
   H+ [extracellular space] + Diacetyl [cytosol] => H+ [cytosol] + Diacetyl [extracellular space]

14. D-alanine transport via proton symport
   D-Alanine [extracellular space] + H+ [extracellular space] <=> D-Alanine [cytosol] + H+ [cytosol]
   Genes: CFLV_RS10450

15. Dipeptide transport via ABC system  cgly
   ATP [cytosol] + H2O [cytosol] + Cys-Gly [extracellular space] => ADP [cytosol] + Cys-Gly [cytosol] + H+ [cytosol] + Phosphate [cytosol]

16. Iron (II) transport via ABC system
   ATP [cytosol] + H2O [cytosol] + Fe2+ [extracellular space] => ADP [cytosol] + Fe2+ [cytosol] + H+ [cytosol] + Phosphate [cytosol]
   Genes: CFLV_RS00145

17. Iron (III) transport via ABC system, EC 3.6.3.30
   ATP [cytosol] + H2O [cytosol] + Fe3+ [extracellular space] => ADP [cytosol] + Fe3+ [cytosol] + H+ [cytosol] + Phosphate [cytosol]
   Genes: CFLV_RS00145 or (CFLV_RS05510 and CFLV_RS05515 and WP_084559209.1) or (CFLV_RS05510 and CFLV_RS06560 and WP_084559209.1) or (CFLV_RS05510 and CFLV_RS13595 and WP_084559209.1) or (CFLV_RS05515 and CFLV_RS08640 and WP_084559209.1) or (CFLV_RS05515 and CFLV_RS11165 and WP_084559209.1) or (CFLV_RS06560 and CFLV_RS08640 and WP_084559209.1) or (CFLV_RS06560 and CFLV_RS11165 and WP_084559209.1) or (CFLV_RS08640 and CFLV_RS13595 and WP_084559209.1) or (CFLV_RS11165 and CFLV_RS13595 and WP_084559209.1)

18. Folate transport via proton simport
   H+ [extracellular space] + Folate [extracellular space] <=> H+ [cytosol] + Folate [cytosol]

19. D-fructose transport via PEP:Pyr PTS
   Phosphoenolpyruvate [cytosol] + D-Fructose [extracellular space] => D-Fructose 1-phosphate [cytosol] + Pyruvate [cytosol]
   Genes: CFLV_RS07290 or (ptsP and CFLV_RS07290)

20. Fumarate reversible transport via symport
   Fumarate [extracellular space] + H+ [extracellular space] <=> Fumarate [cytosol] + H+ [cytosol]
   Genes: CFLV_RS03635 or CFLV_RS05170 or CFLV_RS12640

21. L-glutamine transport via ABC system, EC 3.6.3.21
   ATP [cytosol] + H2O [cytosol] + L-Glutamine [extracellular space] => ADP [cytosol] + L-Glutamine [cytosol] + H+ [cytosol] + Phosphate [cytosol]
   Genes: (CFLV_RS00295 and WP_075728813.1 and CFLV_RS00300 and CFLV_RS00290) or (CFLV_RS07370 and CFLV_RS07375 and CFLV_RS11250 and gluA)

22. L-glutamate transport via ABC system, EC 3.6.3.21
   ATP [cytosol] + H2O [cytosol] + L-Glutamate [extracellular space] => ADP [cytosol] + L-Glutamate [cytosol] + H+ [cytosol] + Phosphate [cytosol]
   Genes: CFLV_RS05670 and WP_084559206.1

23. L glutamate transport via proton symport  reversible
   L-Glutamate [extracellular space] + H+ [extracellular space] <=> L-Glutamate [cytosol] + H+ [cytosol]
   Genes: CFLV_RS04700

24. Glycine betaine transport via ABC system
   ATP [cytosol] + H2O [cytosol] + Glycine betaine [extracellular space] => ADP [cytosol] + Glycine betaine [cytosol] + H+ [cytosol] + Phosphate [cytosol]
   Genes: CFLV_RS10260 and CFLV_RS10265 and CFLV_RS10270 and CFLV_RS10275

25. Glycine betaine transport via proton symport, reversible
   Glycine betaine [extracellular space] + H+ [extracellular space] <=> Glycine betaine [cytosol] + H+ [cytosol]
   Genes: CFLV_RS04240 or WP_084559181.1

26. Sn-Glycerol 3-phosphate transport via ABC system, EC 3.6.3.20
   ATP [cytosol] + H2O [cytosol] + Glycerol 3-phosphate [extracellular space] => ADP [cytosol] + Glycerol 3-phosphate [cytosol] + H+ [cytosol] + Phosphate [cytosol]
   Genes: CFLV_RS02985 and CFLV_RS03255 and CFLV_RS03260 and CFLV_RS03265

27. Mercury transport
   Hg2+ [extracellular space] <=> Hg2+ [cytosol]
   Genes: CFLV_RS12095

28. Ydroxyphenylacetate transport in via proton symporter
   H+ [extracellular space] + 4-Hydroxyphenylacetate [extracellular space] <=> H+ [cytosol] + 4-Hydroxyphenylacetate [cytosol]
   Genes: CFLV_RS01220

29. L isoleucine reversible transport via proton symport
   H+ [extracellular space] + L-Isoleucine [extracellular space] <=> H+ [cytosol] + L-Isoleucine [cytosol]
   Genes: brnQ or (CFLV_RS12670 and CFLV_RS12665)

30. Inositol transport in via proton symport
   H+ [extracellular space] + Myo-Inositol [extracellular space] <=> H+ [cytosol] + Myo-Inositol [cytosol]
   Genes: CFLV_RS10220

31. L leucine reversible transport via proton symport
   H+ [extracellular space] + L-Leucine [extracellular space] <=> H+ [cytosol] + L-Leucine [cytosol]
   Genes: brnQ or (CFLV_RS12670 and CFLV_RS12665)

32. L malate reversible transport via proton symport
   H+ [extracellular space] + L-Malate [extracellular space] <=> H+ [cytosol] + L-Malate [cytosol]
   Genes: CFLV_RS03635 or CFLV_RS05170 or CFLV_RS12640

33. Na+/malate symporter
   L-Malate [extracellular space] + Sodium [extracellular space] => L-Malate [periplasm] + Sodium [periplasm]

34. L-methionine transport via ABC system
   ATP [cytosol] + H2O [cytosol] + L-Methionine [extracellular space] => ADP [cytosol] + H+ [cytosol] + L-Methionine [cytosol] + Phosphate [cytosol]
   Genes: CFLV_RS02640 and CFLV_RS02645 and CFLV_RS11365

35. Magnesium transport in/out via permease (no H+)
   Magnesium [extracellular space] => Magnesium [cytosol]
   Genes: CFLV_RS00285 or corA

36. Manganese transport via ABC system, EC 3.6.3.35
   ATP [cytosol] + H2O [cytosol] + Mn2+ [extracellular space] => ADP [cytosol] + H+ [cytosol] + Mn2+ [cytosol] + Phosphate [cytosol]
   Genes: CFLV_RS05190 and CFLV_RS10890 and WP_075730552.1

37. Mannitol transport via PEP:Pyr PTS
   Phosphoenolpyruvate [cytosol] + D-Mannitol [extracellular space] => D-Mannitol 1-phosphate [cytosol] + Pyruvate [cytosol]

38. Manganese transport in via proton symport
   H+ [extracellular space] + Mn2+ [extracellular space] => H+ [cytosol] + Mn2+ [cytosol]
   Genes: WP_075729131.1

39. Molybdate transport via ABC system, EC 3.6.3.29
   ATP [cytosol] + H2O [cytosol] + Molybdate [extracellular space] => ADP [cytosol] + H+ [cytosol] + Molybdate [cytosol] + Phosphate [cytosol]
   Genes: CFLV_RS12225

40. Sodium proton antiporter (H:NA is 2)
   Sodium [cytosol] + 2 H+ [extracellular space] => 2 H+ [cytosol] + Sodium [extracellular space]
   Genes: CFLV_RS01125

41. Nitrite transport in via proton symport, reversible
   H+ [extracellular space] + Nitrite [extracellular space] <=> H+ [cytosol] + Nitrite [cytosol]
   Genes: CFLV_RS02280

42. PACt2r
   H+ [extracellular space] + Phenylacetic acid [extracellular space] <=> H+ [cytosol] + Phenylacetic acid [cytosol]

43. Phosphate transport via ABC system, EC 3.6.3.27
   ATP [cytosol] + H2O [cytosol] + Phosphate [extracellular space] => ADP [cytosol] + H+ [cytosol] + 2 Phosphate [cytosol]
   Genes: pstB

44. L-proline transport via ABC system
   ATP [cytosol] + H2O [cytosol] + L-Proline [extracellular space] => ADP [cytosol] + H+ [cytosol] + Phosphate [cytosol] + L-Proline [cytosol]
   Genes: CFLV_RS10260 and CFLV_RS10265 and CFLV_RS10270 and CFLV_RS10275

45. SKMt2
   H+ [extracellular space] + Shikimate [extracellular space] <=> H+ [cytosol] + Shikimate [cytosol]
   Genes: CFLV_RS06240

46. Sulfate transport in via proton symport
   H+ [extracellular space] + Sulfate [extracellular space] => H+ [cytosol] + Sulfate [cytosol]
   Genes: CFLV_RS00725

47. Spermidine transport via ABC system, EC 3.6.3.31
   ATP [cytosol] + H2O [cytosol] + Spermidine [extracellular space] => ADP [cytosol] + H+ [cytosol] + Phosphate [cytosol] + Spermidine [cytosol]

48. Sulfur diffusion
   Sulfur [extracellular space] <=> Sulfur [cytosol]
   Genes: none (spontaneous)

49. Succinate efflux via proton symport
   H+ [cytosol] + Succinate [cytosol] => H+ [extracellular space] + Succinate [extracellular space]
   Genes: dcuC

50. Sucrose transport via PEP:Pyr PTS
   Phosphoenolpyruvate [cytosol] + Sucrose [extracellular space] => Pyruvate [cytosol] + Sucrose 6-phosphate [cytosol]

51. Taurine transport via ABC system, EC 3.6.3.36
   ATP [cytosol] + H2O [cytosol] + Taurine [extracellular space] => ADP [cytosol] + H+ [cytosol] + Phosphate [cytosol] + Taurine [cytosol]

52. L threonine reversible transport via proton symport
   H+ [extracellular space] + L-Threonine [extracellular space] <=> H+ [cytosol] + L-Threonine [cytosol]
   Genes: thrE

53. Uracil transport in via proton symport
   H+ [extracellular space] + Uracil [extracellular space] => H+ [cytosol] + Uracil [cytosol]
   Genes: CFLV_RS07305 or CFLV_RS09670

54. L valine reversible transport via proton symport
   H+ [extracellular space] + L-Valine [extracellular space] <=> H+ [cytosol] + L-Valine [cytosol]
   Genes: brnQ or (CFLV_RS12670 and CFLV_RS12665)

55. Xanthine transport in via proton symport
   H+ [extracellular space] + Xanthine [extracellular space] => H+ [cytosol] + Xanthine [cytosol]

56. D-xylose transport in via proton symport
   H+ [extracellular space] + D-Xylose [extracellular space] => H+ [cytosol] + D-Xylose [cytosol]
   Genes: CFLV_RS10220

57. Copper transport via ABC system, EC 3.6.3.4
   ATP [cytosol] + H2O [cytosol] + Cu2+ [extracellular space] => ADP [cytosol] + Cu2+ [cytosol] + H+ [cytosol] + Phosphate [cytosol]
   Genes: WP_075730746.1

58. Copper export via ATPase, EC 3.6.3.4
   ATP [cytosol] + Cu2+ [cytosol] + H2O [cytosol] => ADP [cytosol] + H+ [cytosol] + Phosphate [cytosol] + Cu2+ [extracellular space]
   Genes: CFLV_RS00540 or CFLV_RS00570 or WP_075730746.1

59. Formate transport in via proton symport
   Formate [extracellular space] + H+ [extracellular space] => Formate [cytosol] + H+ [cytosol]
   Genes: CFLV_RS02280

60. Formate transport out via proton antiport
   Formate [cytosol] + H+ [extracellular space] => H+ [cytosol] + Formate [extracellular space]
   Genes: CFLV_RS02280

61. Zinc transport out via antiport
   Zinc [cytosol] + H+ [extracellular space] + Potassium [extracellular space] => H+ [cytosol] + Potassium [cytosol] + Zinc [extracellular space]
   Genes: CFLV_RS05390

62. Zinc transport via ABC system, EC 3.6.3.5
   ATP [cytosol] + H2O [cytosol] + Zinc [extracellular space] => ADP [cytosol] + H+ [cytosol] + Phosphate [cytosol] + Zinc [cytosol]
   Genes: CFLV_RS05190 and CFLV_RS10890 and WP_075730552.1